Peptidoglycan biosynthesis in Xanthobacter tagetidis

Class: Cell wall biogenesis. Proteins placed by automatic annotation (unreviewed entries).

Member: D-alanine--D-alanine ligase (EC 6.3.2.4). Genes: ddl (D9R14_06935, A0A3L7AL34)
  2 D-alanine + ATP = D-alanyl-D-alanine + ADP + phosphate + H(+) [RHEA:11224]
Member: UDP-N-acetylmuramate dehydrogenase (EC 1.3.1.98). Genes: murB (D9R14_18155, A0A3L7A396)
  UDP-N-acetyl-alpha-D-muramate + NADP(+) = UDP-N-acetyl-3-O-(1-carboxyvinyl)-alpha-D-glucosamine + NADPH + H(+) [RHEA:12248]
Member: glutamate racemase (EC 5.1.1.3). Genes: murI (D9R14_20270, A0A3L7A060)
  L-glutamate = D-glutamate [RHEA:12813]
Member: UDP-N-acetylmuramoyl-L-alanine--D-glutamate ligase (EC 6.3.2.9). Genes: murD (D9R14_22530, A0A3L6ZVE8)
  UDP-N-acetyl-alpha-D-muramoyl-L-alanine + D-glutamate + ATP = UDP-N-acetyl-alpha-D-muramoyl-L-alanyl-D-glutamate + ADP + phosphate + H(+) [RHEA:16429]
Member: UDP-N-acetylglucosamine 1-carboxyvinyltransferase (EC 2.5.1.7). Genes: murA (D9R14_14980, A0A3L7A8N7)
  phosphoenolpyruvate + UDP-N-acetyl-alpha-D-glucosamine = UDP-N-acetyl-3-O-(1-carboxyvinyl)-alpha-D-glucosamine + phosphate [RHEA:18681]
Member: UDP-N-acetylmuramate--L-alanine ligase (EC 6.3.2.8). Genes: murC (D9R14_16695, A0A3L7A5T6)
  UDP-N-acetyl-alpha-D-muramate + L-alanine + ATP = UDP-N-acetyl-alpha-D-muramoyl-L-alanine + ADP + phosphate + H(+) [RHEA:23372]
Member: UDP-N-acetylmuramoyl-L-alanyl-D-glutamate--2,6-diaminopimelate ligase (EC 6.3.2.13). Genes: murE (D9R14_22550, A0A3L6ZU81)
  UDP-N-acetyl-alpha-D-muramoyl-L-alanyl-D-glutamate + meso-2,6-diaminopimelate + ATP = UDP-N-acetyl-alpha-D-muramoyl-L-alanyl-gamma-D-glutamyl-meso-2,6-diaminopimelate + ADP + phosphate + H(+) [RHEA:23676]
Member: peptidoglycan glycosyltransferase (EC 2.4.99.28). Genes: pbpC (D9R14_18170, A0A3L7A410), mtgA (D9R14_08615, A0A3L7AGU8), D9R14_08095 (A0A3L7AGX8), D9R14_01795 (A0A3L7AML6), D9R14_04025 (A0A3L7AP60)
  [GlcNAc-(1->4)-Mur2Ac(oyl-L-Ala-gamma-D-Glu-L-Lys-D-Ala-D-Ala)](n)-di-trans,octa-cis-undecaprenyl diphosphate + beta-D-GlcNAc-(1->4)-Mur2Ac(oyl-L-Ala-gamma-D-Glu-L-Lys-D-Ala-D-Ala)-di-trans,octa-cis-undecaprenyl diphosphate = [GlcNAc-(1->4)-Mur2Ac(oyl-L-Ala-gamma-D-Glu-L-Lys-D-Ala-D-Ala)](n+1)-di-trans,octa-cis-undecaprenyl diphosphate + di-trans,octa-cis-undecaprenyl diphosphate + H(+) [RHEA:23708]
Member: UDP-N-acetylmuramoyl-tripeptide--D-alanyl-D-alanine ligase (EC 6.3.2.10). Genes: murF (D9R14_22545, A0A3L6ZUI0)
  D-alanyl-D-alanine + UDP-N-acetyl-alpha-D-muramoyl-L-alanyl-gamma-D-glutamyl-meso-2,6-diaminopimelate + ATP = UDP-N-acetyl-alpha-D-muramoyl-L-alanyl-gamma-D-glutamyl-meso-2,6-diaminopimeloyl-D-alanyl-D-alanine + ADP + phosphate + H(+) [RHEA:28374]
Member: phospho-N-acetylmuramoyl-pentapeptide-transferase (EC 2.7.8.13). Genes: mraY (D9R14_22540, A0A3L6ZU76)
  UDP-N-acetyl-alpha-D-muramoyl-L-alanyl-gamma-D-glutamyl-meso-2,6-diaminopimeloyl-D-alanyl-D-alanine + di-trans,octa-cis-undecaprenyl phosphate = di-trans,octa-cis-undecaprenyl diphospho-N-acetyl-alpha-D-muramoyl-L-alanyl-D-glutamyl-meso-2,6-diaminopimeloyl-D-alanyl-D-alanine + UMP [RHEA:28386]
Member: undecaprenyldiphospho-muramoylpentapeptide beta-N-acetylglucosaminyltransferase (EC 2.4.1.227). Genes: murG (D9R14_16690, A0A3L7A5M2)
  di-trans,octa-cis-undecaprenyl diphospho-N-acetyl-alpha-D-muramoyl-L-alanyl-D-glutamyl-meso-2,6-diaminopimeloyl-D-alanyl-D-alanine + UDP-N-acetyl-alpha-D-glucosamine = di-trans,octa-cis-undecaprenyl diphospho-[N-acetyl-alpha-D-glucosaminyl-(1->4)]-N-acetyl-alpha-D-muramoyl-L-alanyl-D-glutamyl-meso-2,6-diaminopimeloyl-D-alanyl-D-alanine + UDP + H(+) [RHEA:31227]
Other members. Genes: D9R14_16185 (A0A3L7A7I6), D9R14_15915 (A0A3L7A8B1), D9R14_15035 (A0A3L7A8P6), D9R14_12540 (A0A3L7ACU6), murJ (D9R14_09450, A0A3L7AF24), D9R14_09730 (A0A3L7AGF4), D9R14_06850 (A0A3L7AHU7), D9R14_09300 (A0A3L7AHZ0), D9R14_06620 (A0A3L7AKD8), D9R14_02100 (A0A3L7AN82), D9R14_00955 (A0A3L7AND1), D9R14_02225 (A0A3L7AQH5), D9R14_00175 (A0A3L7AQL6)
